Gut microbiome atlas model msp_0240: Sulfur metabolism
Organism: unclassified Oscillospiraceae (metagenomic species pangenome msp_0240)
4 reactions.
The model file names no subsystems; reactions are grouped by the subsystem or pathway that their identifiers have in BiGG, VMH, KEGG or MetaCyc, so a group may be only a fragment of its pathway.

- H2O + 3-phosphoadenylylsulfate => Phosphate + H+ + APS in the cytosol. 3'-Phospho-5'-adenylyl sulfate 3'(2')-phosphohydrolase (EC 3.1.3.7), no gene assigned.
- H2O + O2 + S => H+ + Sulfite in the cytosol. Sulfur:oxygen oxidoreductase (EC 1.13.11.18), no gene assigned.
- H2O + O2 + Sulfite => H2O2 + Sulfate + H+ in the cytosol. Sulfite:oxygen oxidoreductase (EC 1.8.3.1), no gene assigned.
- 3 NADPH + 4 H+ + Sulfite => 3 H2O + 3 NADP + H2S in the cytosol. hydrogen-sulfide:NADP+ oxidoreductase (EC 1.8.1.2, 1.8.2.2), no gene assigned.